MapMan bin: Protein modification > phosphorylation > TKL protein kinase superfamily > LRR-X protein kinase families > protein kinase (LRR-Xa)
Species: Miscanthus sinensis
Database: MapMan bin assignment (PLAZA 5.0)
Identifier: 18.4.1.10.1
Parent bin: Protein modification > phosphorylation > TKL protein kinase superfamily > LRR-X protein kinase families

Genes assigned to this bin (6):
- Misin11G120800
- Misin10G065400
- Misin17G143100
- Misin09G075000
- Misin17G032200
- Misin16G141300
